# Folate transport and metabolism - Caballeronia sp. SBC2
KEGG pathway caba04981
Organism: Caballeronia sp. SBC2 (Prokaryotes > Bacteria > Betaproteobacteria > Caballeronia)
The steps and any description are KEGG's general ones. This genome's genes are matched to them by orthology.
Class: Organismal Systems > Digestive system

Genes
dfrA (SBC2_26490): Dihydrofolate reductase [K00287; EC 1.5.1.3]
metH_1 (SBC2_02260): Methionine synthase [K00548; EC 2.1.1.13]
metH_2 (SBC2_02270): Methionine synthase [K00548; EC 2.1.1.13]
thyA (SBC2_26450): Thymidylate synthase [K00560; EC 2.1.1.45]
glyA_1 (SBC2_29960): Serine hydroxymethyltransferase [K00600; EC 2.1.2.1]
glyA_2 (SBC2_54600): Serine hydroxymethyltransferase [K00600; EC 2.1.2.1]
glyA2 (SBC2_55220): Serine hydroxymethyltransferase 2 [K00600; EC 2.1.2.1]
SBC2_34310: 5-formyltetrahydrofolate cyclo-ligase [K01934; EC 6.3.3.2]
